MapMan bin: External stimuli response > pathogen > defense mechanisms > systemic acquired resistance (SAR)
Species: Dioscorea dumetorum
Database: MapMan bin assignment (PLAZA 5.0)
Identifier: 26.9.3.1
Parent bin: External stimuli response > pathogen > defense mechanisms
Child terms with annotated genes: External stimuli response > pathogen > defense mechanisms > systemic acquired resistance (SAR) > regulatory protein (NPR1) (2); External stimuli response > pathogen > defense mechanisms > systemic acquired resistance (SAR) > NPR1-interactive transcription factor (TGA) (4); External stimuli response > pathogen > defense mechanisms > systemic acquired resistance (SAR) > regulatory protein (SNI1) (2); External stimuli response > pathogen > defense mechanisms > systemic acquired resistance (SAR) > regulatory protein (CBP60/SARD) (11); External stimuli response > pathogen > defense mechanisms > systemic acquired resistance (SAR) > pipecolic acid metabolism (3)

External stimuli response > pathogen > defense mechanisms > systemic acquired resistance (SAR) > regulatory protein (NPR1) (2):
DDU521G0252 DDU635G0009

External stimuli response > pathogen > defense mechanisms > systemic acquired resistance (SAR) > NPR1-interactive transcription factor (TGA) (4):
DDU440G0013, DDU524G0366, DDU904G0007, DDU477G0072

External stimuli response > pathogen > defense mechanisms > systemic acquired resistance (SAR) > regulatory protein (SNI1) (2):
DDU556G0934 DDU790G0006

External stimuli response > pathogen > defense mechanisms > systemic acquired resistance (SAR) > regulatory protein (CBP60/SARD) (11):
DDU775G0198, DDU168G0004, DDU556G0454, DDU774G0015, DDU512G0254, DDU500G0312, DDU430G0139, DDU524G0524, DDU851G0017, DDU526G0051, DDU166G0014

External stimuli response > pathogen > defense mechanisms > systemic acquired resistance (SAR) > pipecolic acid metabolism (3):
- DDU049G0345
- DDU500G0173
- DDU469G0169
